Organism: Streptomyces azureus. Proteins placed by automatic annotation (unreviewed entries).

Sub-pathway: IMP from 5-formamido-1-(5-phospho-D-ribosyl)imidazole-4-carboxamide
Step 1 of 1: IMP cyclohydrolase (EC 3.5.4.10); phosphoribosylaminoimidazolecarboxamide formyltransferase (EC 2.1.2.3). Genes: purH (SAZU_8308, A0A0K8Q084)
  IMP + H2O = 5-formamido-1-(5-phospho-D-ribosyl)imidazole-4-carboxamide [RHEA:18445]
  (6R)-10-formyltetrahydrofolate + 5-amino-1-(5-phospho-beta-D-ribosyl)imidazole-4-carboxamide = 5-formamido-1-(5-phospho-D-ribosyl)imidazole-4-carboxamide + (6S)-5,6,7,8-tetrahydrofolate [RHEA:22192]

Sub-pathway: N(1)-(5-phospho-D-ribosyl)glycinamide from 5-phospho-alpha-D-ribose 1-diphosphate
Step 1 of 2: amidophosphoribosyltransferase (EC 2.4.2.14). Genes: purF (SAZU_5219, A0A0K8PR60)
  5-phospho-beta-D-ribosylamine + L-glutamate + diphosphate = 5-phospho-alpha-D-ribose 1-diphosphate + L-glutamine + H2O [RHEA:14905]
Step 2 of 2: phosphoribosylamine--glycine ligase (EC 6.3.4.13). Genes: purD (SAZU_5233, A0A0K8PR83)
  5-phospho-beta-D-ribosylamine + glycine + ATP = N(1)-(5-phospho-beta-D-ribosyl)glycinamide + ADP + phosphate + H(+) [RHEA:17453]

Sub-pathway: N(2)-formyl-N(1)-(5-phospho-D-ribosyl)glycinamide from N(1)-(5-phospho-D-ribosyl)glycinamide (10-formyl THF route)
Step 1 of 1: phosphoribosylglycinamide formyltransferase 1 (EC 2.1.2.2). Genes: purN (SAZU_8307, A0A0K8PZW3)
  N(1)-(5-phospho-beta-D-ribosyl)glycinamide + (6R)-10-formyltetrahydrofolate = N(2)-formyl-N(1)-(5-phospho-beta-D-ribosyl)glycinamide + (6S)-5,6,7,8-tetrahydrofolate + H(+) [RHEA:15053]

Sub-pathway: 5-amino-1-(5-phospho-D-ribosyl)imidazole from N(2)-formyl-N(1)-(5-phospho-D-ribosyl)glycinamide
Step 1 of 2: phosphoribosylformylglycinamidine synthase (EC 6.3.5.3). Genes: purL (SAZU_5222, A0A0K8PR34), purS (SAZU_5224, A0A0K8PR66)
  N(2)-formyl-N(1)-(5-phospho-beta-D-ribosyl)glycinamide + L-glutamine + ATP + H2O = 2-formamido-N(1)-(5-O-phospho-beta-D-ribosyl)acetamidine + L-glutamate + ADP + phosphate + H(+) [RHEA:17129]
Step 1 of 2: phosphoribosylformylglycinamidine synthase (EC 6.3.5.3); glutaminase (EC 3.5.1.2). Genes: purQ (SAZU_5223, A0A0K8PR73)
  N(2)-formyl-N(1)-(5-phospho-beta-D-ribosyl)glycinamide + L-glutamine + ATP + H2O = 2-formamido-N(1)-(5-O-phospho-beta-D-ribosyl)acetamidine + L-glutamate + ADP + phosphate + H(+) [RHEA:17129]
  L-glutamine + H2O = L-glutamate + NH4(+) [RHEA:15889]
Step 2 of 2: phosphoribosylformylglycinamidine cyclo-ligase (EC 6.3.3.1). Genes: purM (SAZU_5218, A0A0K8PR69)
  2-formamido-N(1)-(5-O-phospho-beta-D-ribosyl)acetamidine + ATP = 5-amino-1-(5-phospho-beta-D-ribosyl)imidazole + ADP + phosphate + H(+) [RHEA:23032]

Sub-pathway: 5-amino-1-(5-phospho-D-ribosyl)imidazole-4-carboxylate from 5-amino-1-(5-phospho-D-ribosyl)imidazole (N5-CAIR route)
Step 1 of 2: 5-(carboxyamino)imidazole ribonucleotide synthase (EC 6.3.4.18). Genes: purK (SAZU_4933, A0A0K8PQ82)
  5-amino-1-(5-phospho-beta-D-ribosyl)imidazole + hydrogencarbonate + ATP = 5-carboxyamino-1-(5-phospho-D-ribosyl)imidazole + ADP + phosphate + 2 H(+) [RHEA:19317]
Step 2 of 2: 5-(carboxyamino)imidazole ribonucleotide mutase (EC 5.4.99.18). Genes: purE (SAZU_4934, A0A0K8PQE4)
  5-carboxyamino-1-(5-phospho-D-ribosyl)imidazole + H(+) = 5-amino-1-(5-phospho-D-ribosyl)imidazole-4-carboxylate [RHEA:13193]

Sub-pathway: 5-amino-1-(5-phospho-D-ribosyl)imidazole-4-carboxamide from 5-amino-1-(5-phospho-D-ribosyl)imidazole-4-carboxylate
Step 1 of 2: phosphoribosylaminoimidazolesuccinocarboxamide synthase (EC 6.3.2.6). Genes: purC (SAZU_5230, A0A0K8PRK4)
  5-amino-1-(5-phospho-D-ribosyl)imidazole-4-carboxylate + L-aspartate + ATP = (2S)-2-[5-amino-1-(5-phospho-beta-D-ribosyl)imidazole-4-carboxamido]succinate + ADP + phosphate + 2 H(+) [RHEA:22628]
Step 2 of 2: adenylosuccinate lyase (EC 4.3.2.2). Genes: SAZU_3153 (A0A0K8PKC3)
  N(6)-(1,2-dicarboxyethyl)-AMP = fumarate + AMP [RHEA:16853]
  (2S)-2-[5-amino-1-(5-phospho-beta-D-ribosyl)imidazole-4-carboxamido]succinate = 5-amino-1-(5-phospho-beta-D-ribosyl)imidazole-4-carboxamide + fumarate [RHEA:23920]
Step 2 of 2: adenylosuccinate lyase (EC 4.3.2.2). Genes: SAZU_7604 (A0A0K8PXR8)
  (2S)-2-[5-amino-1-(5-phospho-beta-D-ribosyl)imidazole-4-carboxamido]succinate = 5-amino-1-(5-phospho-beta-D-ribosyl)imidazole-4-carboxamide + fumarate [RHEA:23920]
  N(6)-(1,2-dicarboxyethyl)-AMP = fumarate + AMP [RHEA:16853]

Sub-pathway: formate from 10-formyl-5,6,7,8-tetrahydrofolate
Step 1 of 1: formyltetrahydrofolate deformylase (EC 3.5.1.10). Genes: purU (SAZU_0315, A0A0K8PCI6), purU (SAZU_6727, A0A0K8PWQ4)
  (6R)-10-formyltetrahydrofolate + H2O = (6S)-5,6,7,8-tetrahydrofolate + formate + H(+) [RHEA:19833]

Pathway: IMP biosynthesis via de novo pathway (purine metabolism) in Streptomyces azureus.
